Organism: Triticum aestivum
Source: MapMan bin assignment (PLAZA 5.0)

Genes assigned to this bin (6):
- LOC123063083 (protein CPR-5)
- LOC123071980 (protein CPR-5)
- LOC123080283 (protein CPR-5)
- LOC123128540 (protein CPR-5)
- LOC123138408 (protein CPR-5)
- LOC123145667 (protein CPR-5)

MapMan bin: Protein translocation > nucleus > nucleocytoplasmic transport > nuclear pore complex (NPC) > inner ring > scaffold nucleoporin (CPR5)
Identifier: 23.5.1.1.2.4
Parent bin: Protein translocation > nucleus > nucleocytoplasmic transport > nuclear pore complex (NPC) > inner ring
